L-valine biosynthesis in Helicobacter bilis ATCC 43879

Class: Amino-acid biosynthesis. Proteins placed by automatic annotation (unreviewed entries).

Sub-pathway: L-valine from pyruvate
Step 1 of 4: acetolactate synthase (EC 2.2.1.6). Genes: HRAG_00322 (C3XE26), HRAG_00323 (C3XE27)
  2 pyruvate + H(+) = (2S)-2-acetolactate + CO2 [RHEA:25249]
Step 2 of 4: ketol-acid reductoisomerase (NADP(+)) (EC 1.1.1.86); ketol-acid reductoisomerase [NAD(P)(+)] (EC 1.1.1.383). Genes: ilvC (HRAG_00716, C3XF70)
  (2R)-2,3-dihydroxy-3-methylbutanoate + NADP(+) = (2S)-2-acetolactate + NADPH + H(+) [RHEA:22068]
  (2R,3R)-2,3-dihydroxy-3-methylpentanoate + NADP(+) = (S)-2-ethyl-2-hydroxy-3-oxobutanoate + NADPH + H(+) [RHEA:13493]
Step 3 of 4: dihydroxy-acid dehydratase (EC 4.2.1.9). Genes: ilvD (HRAG_01311, C3XGW5)
  (2R,3R)-2,3-dihydroxy-3-methylpentanoate = (S)-3-methyl-2-oxopentanoate + H2O [RHEA:27694]
  (2R)-2,3-dihydroxy-3-methylbutanoate = 3-methyl-2-oxobutanoate + H2O [RHEA:24809]
Step 4 of 4: branched-chain-amino-acid transaminase (EC 2.6.1.42). Genes: ilvE (HRAG_00616, C3XEX0)
  L-leucine + 2-oxoglutarate = 4-methyl-2-oxopentanoate + L-glutamate [RHEA:18321]
  L-valine + 2-oxoglutarate = 3-methyl-2-oxobutanoate + L-glutamate [RHEA:24813]
  L-isoleucine + 2-oxoglutarate = (S)-3-methyl-2-oxopentanoate + L-glutamate [RHEA:24801]
